A KEGG organism pathway
Organism: Mesorhizobium amorphae (Prokaryotes > Bacteria > Alphaproteobacteria > Mesorhizobium)
The steps and any description are KEGG's general ones. This genome's genes are matched to them by orthology.

[Genes]
- A6B35_03870: DNA polymerase III subunit epsilon [K02342; EC 2.7.7.7]
- A6B35_20695: DNA polymerase III subunit alpha [K02337; EC 2.7.7.7]
- A6B35_07410: DNA polymerase III subunit gamma/tau [K02343; EC 2.7.7.7]
- A6B35_19325: DNA polymerase III subunit delta' [K02341; EC 2.7.7.7]
- holA (A6B35_03800): DNA polymerase III subunit delta [K02340; EC 2.7.7.7]
- A6B35_13350: DNA polymerase III subunit chi [K02339; EC 2.7.7.7]
- A6B35_07695: DNA polymerase III subunit beta [K02338; EC 2.7.7.7]
- A6B35_13235: replicative DNA helicase [K02314; EC 5.6.2.3]
- A6B35_25805: DNA primase [K02316; EC 2.7.7.101]
- A6B35_18335: single-stranded DNA-binding protein [K03111]
- rnhA (A6B35_11870): ribonuclease HI [K03469; EC 3.1.26.4]
- A6B35_11535: ribonuclease HII [K03470; EC 3.1.26.4]
- A6B35_29020: DNA polymerase I [K02335; EC 2.7.7.7]
- A6B35_22930: DNA ligase (NAD(+)) LigA [K01972; EC 6.5.1.2]

Name of this pathway: DNA replication - Mesorhizobium amorphae
KEGG pathway mamo03030
Class: Genetic Information Processing > Replication and repair
